One subsystem of AGORA2 Trueperella pyogenes MS249, a genome-scale metabolic model of Trueperella pyogenes MS249, version 2.01: 22 reactions and 13 genes.

1. 4-amino-4-deoxychorismate synthase, EC 2.6.1.85
   chorismate + L-glutamine → 4-amino-4-deoxychorismate + L-glutamate  (cytosol)
   Genes: g.215043.CDS.1193
   MetaNetX MNXR30623

2. dihydrofolate synthase, EC 6.3.2.12
   ATP + Dihydropteroate + L-glutamate → ADP + 7,8-Dihydrofolate + proton + hydrogenphosphate  (cytosol)
   Genes: g.215043.CDS.950 and g.215043.CDS.950
   MetaNetX MNXR32670

3. dihydrofolate reductase, EC 1.5.1.3
   7,8-Dihydrofolate + Nicotinamide adenine dinucleotide phosphate ⇌ Folate + Nicotinamide adenine dinucleotide phosphate - reduced  (cytosol)
   Genes: g.215043.CDS.1486
   MetaNetX MNXR2269

4. Dihydrofolate Reductase, EC 1.5.1.3
   7,8-Dihydrofolate + proton + Nicotinamide adenine dinucleotide phosphate - reduced ⇌ Nicotinamide adenine dinucleotide phosphate + 5,6,7,8-Tetrahydrofolate  (cytosol)
   Genes: g.215043.CDS.1486
   Rhea 15012; KEGG R00939; MetaNetX MNXR97401

5. TetrahydrofolateL-glutamate gamma-ligase (ADP-forming), EC 6.3.2.17
   ATP + L-glutamate + 5,6,7,8-Tetrahydrofolate → ADP + proton + hydrogenphosphate + Tetrahydrofolyl-[Glu](2)  (cytosol)
   Genes: g.215043.CDS.950 and g.215043.CDS.950
   MetaNetX MNXR82872

6. Glutamate formiminotransferase (EC 2.1.2.5) @ Glutamate formyltransferase
   5-Formiminotetrahydrofolate + L-glutamate ⇌ N-Formimidoyl-L-glutamate + proton + 5,6,7,8-Tetrahydrofolate  (cytosol)
   Genes: g.215043.CDS.1216
   MetaNetX MNXR32839

7. Glycine Cleavage System, EC 2.1.2.10
   Glycine + Nicotinamide adenine dinucleotide + 5,6,7,8-Tetrahydrofolate → Carbon dioxide + 5,10-Methylenetetrahydrofolate + Nicotinamide adenine dinucleotide - reduced + Ammonium  (cytosol)
   Genes: g.215043.CDS.294
   MetaNetX MNXR83036

8. methylenetetrahydrofolate reductase NADPH2, EC 1.5.1.20
   5-Methyltetrahydrofolate + Nicotinamide adenine dinucleotide phosphate ⇌ 2 proton + 5,10-Methylenetetrahydrofolate + Nicotinamide adenine dinucleotide phosphate - reduced  (cytosol)
   MetaNetX MNXR3645

9. Methylenetetrahydrofolate Dehydrogenase (NADP), EC 1.5.1.5
   5,10-Methylenetetrahydrofolate + Nicotinamide adenine dinucleotide phosphate ⇌ 5,10-Methenyltetrahydrofolate + Nicotinamide adenine dinucleotide phosphate - reduced  (cytosol)
   Genes: g.215043.CDS.1453 and g.215043.CDS.1453
   Rhea 22815; KEGG R01220; MetaNetX MNXR101749

10. aminomethyltransferase
   5-formyltetrahydrofolate(2-) + proton ⇌ Water + 5,10-Methenyltetrahydrofolate  (cytosol)
   Genes: g.215043.CDS.294
   MetaNetX MNXR2272

11. Methenyltetrahydrofolate Cyclohydrolase, EC 3.5.4.9
   Water + 5,10-Methenyltetrahydrofolate ⇌ 10-Formyltetrahydrofolate + proton  (cytosol)
   Genes: g.215043.CDS.1453 and g.215043.CDS.1453
   Rhea 23703; KEGG R01655; MetaNetX MNXR101748

12. Folylpolyglutamate Synthetase (10Fthf), EC 6.3.2.17
   10-Formyltetrahydrofolate + ATP + 4 L-glutamate → 10-formyltetrahydrofolate-[Glu](5) + ADP + 3 Water + proton + hydrogenphosphate  (cytosol)
   Genes: g.215043.CDS.950 and g.215043.CDS.950
   MetaNetX MNXR81305

13. formyltetrahydrofolate deformylase, EC 3.5.1.10
   10-Formyltetrahydrofolate + Water → Formate + proton + 5,6,7,8-Tetrahydrofolate  (cytosol)
   Genes: g.215043.CDS.1734
   MetaNetX MNXR2317

14. Meso-diaminopimelate D-dehydrogenase, EC 1.4.1.16
   meso-2,6-Diaminoheptanedioate + Water + Nicotinamide adenine dinucleotide phosphate ⇌ proton + L-2-Amino-6-oxopimelate + Nicotinamide adenine dinucleotide phosphate - reduced + Ammonium  (cytosol)
   Genes: g.215043.CDS.915
   MetaNetX MNXR93769

15. dihydropteroate synthase, EC 2.5.1.15
   2-Amino-4-hydroxy-6-hydroxymethyl-7,8-dihydropteridine + 4-Aminobenzoate → Dihydropteroate + Water  (cytosol)
   Genes: g.215043.CDS.1749
   MetaNetX MNXR1587

16. 5-Formethyltetrahydrofolate Cyclo-Ligase, EC 6.3.3.2
   5-formyltetrahydrofolate(2-) + ATP → ADP + 5,10-Methenyltetrahydrofolate + hydrogenphosphate  (cytosol)
   Genes: g.215043.CDS.292 or g.215043.CDS.769
   Rhea 10491; KEGG R02301; MetaNetX MNXR99668

17. 2-amino-4-hydroxy-6-hydroxymethyldihydropteridine diphosphokinase, EC 2.7.6.3
   2-Amino-4-hydroxy-6-hydroxymethyl-7,8-dihydropteridine + ATP → 2-Amino-4-hydroxy-6-hydroxymethyl-7,8-dihydropteridine diphosphate + AMP + proton  (cytosol)
   Genes: g.215043.CDS.1709
   MetaNetX MNXR55638

18. dihydropteroate synthase, EC 2.5.1.15
   2-Amino-4-hydroxy-6-hydroxymethyl-7,8-dihydropteridine diphosphate + 4-Aminobenzoate → Dihydropteroate + Diphosphate  (cytosol)
   Genes: g.215043.CDS.1749
   MetaNetX MNXR69004

19. GTP 7, 8-8, 9-Dihydrolase, EC 3.5.4.16
   GTP + Water → Formamidopyrimidine nucleoside triphosphate  (cytosol)
   Genes: g.215043.CDS.1462
   MetaNetX MNXR2834

20. Formamidopyrimidine Nucleoside Triphosphate 7, 8-8, 9-Dihydrolase, EC 3.5.4.16
   Formamidopyrimidine nucleoside triphosphate + Water → 2,5-Diaminopyrimidine nucleoside triphosphate + Formate + proton  (cytosol)
   Genes: g.215043.CDS.1462
   MetaNetX MNXR85297

21. GTP 7, 8-8, 9-Dihydrolase, EC 3.5.4.16
   2,5-Diaminopyrimidine nucleoside triphosphate → 2,5-Diamino-6-(5-triphosphoryl-3,4-trihydroxy-2-oxopentyl)- amino-4-oxopyrimidine  (cytosol)
   Genes: g.215043.CDS.1462
   MetaNetX MNXR74388

22. 2-Amino-4-Hydroxy-6- (Erythro-1, 2, 3-Trihydroxypropyl) Dihydropteridine Triphosphate 7, 8-8, 9-Dihydrolase, EC 3.5.4.16
   7,8-dihydroneopterin 3-triphosphate(4-) + Water → 2,5-Diamino-6-(5-triphosphoryl-3,4-trihydroxy-2-oxopentyl)- amino-4-oxopyrimidine  (cytosol)
   Genes: g.215043.CDS.1462
   MetaNetX MNXR74304

Genes: g.215043.CDS.1193, g.215043.CDS.915, g.215043.CDS.1486, g.215043.CDS.950, g.215043.CDS.1749, g.215043.CDS.294, g.215043.CDS.292, g.215043.CDS.769, g.215043.CDS.1734, g.215043.CDS.1216, g.215043.CDS.1709, g.215043.CDS.1453, g.215043.CDS.1462

Subsystem: Folate metabolism